Clusters of the STRING functional association network
Organism: Batrachochytrium dendrobatidis JAM81

Dynactin complex, and F-actin capping protein complex: F4NSH7_BATDJ, F4NUN0_BATDJ, F4NVU3_BATDJ, F4NW02_BATDJ, F4P4X3_BATDJ, F4P5P4_BATDJ, F4P6A0_BATDJ, F4PAH8_BATDJ, F4PAL2_BATDJ, F4PBJ8_BATDJ, F4PEK1_BATDJ
Dynactin complex: F4NSH7_BATDJ, F4NUN0_BATDJ, F4P4X3_BATDJ, F4P6A0_BATDJ, F4PAH8_BATDJ, F4PEK1_BATDJ
Dynein light chain binding, and Dynein heavy chain 3, AAA+ lid domain: F4NRF2_BATDJ, F4NTL5_BATDJ, F4NTT8_BATDJ, F4NW15_BATDJ, F4NZL6_BATDJ, F4P0N8_BATDJ, F4P1Q3_BATDJ, F4P414_BATDJ
RNA polymerase II, core complex: F4NRX3_BATDJ, F4NY29_BATDJ, F4NZA0_BATDJ, F4P226_BATDJ, F4P640_BATDJ, F4P8K9_BATDJ
Mixed, incl. Filopodium, and Dynein light chain type 1: F4NSI2_BATDJ, F4P0Y6_BATDJ, F4P3Q5_BATDJ, F4P899_BATDJ, F4P8A9_BATDJ
Nuclear migration, and Mitosis: F4NUL6_BATDJ, F4NXV1_BATDJ, F4P300_BATDJ, PAC1, F4P7V2_BATDJ, F4PAB4_BATDJ
Kinesin motor domain, and Condensin complex: F4NRS7_BATDJ, F4NS59_BATDJ, F4NSJ4_BATDJ, F4NSJ5_BATDJ, F4NUA6_BATDJ, F4NUE3_BATDJ, F4NUM8_BATDJ, F4NV77_BATDJ, F4NV97_BATDJ, F4NVY0_BATDJ, F4NW63_BATDJ, F4NY36_BATDJ, F4NZL1_BATDJ, F4P1K1_BATDJ, F4P228_BATDJ, F4P3P0_BATDJ, F4P4H6_BATDJ, F4P4Z2_BATDJ, F4P5Q0_BATDJ, F4P8Y7_BATDJ, F4PA86_BATDJ, F4PAQ9_BATDJ, F4PAR0_BATDJ, F4PAX4_BATDJ, F4PBR0_BATDJ, F4PC26_BATDJ, F4PE03_BATDJ, F4PE50_BATDJ, F4PEL7_BATDJ
Kinesin motor domain: F4NRS7_BATDJ, F4NSJ5_BATDJ, F4NUM8_BATDJ, F4NV77_BATDJ, F4NV97_BATDJ, F4NY36_BATDJ, F4NZL1_BATDJ, F4P228_BATDJ, F4P3P0_BATDJ, F4P4H6_BATDJ, F4P5Q0_BATDJ, F4P8Y7_BATDJ, F4PA86_BATDJ, F4PAX4_BATDJ, F4PBR0_BATDJ, F4PC26_BATDJ, F4PE03_BATDJ
Kinesin motor domain: F4NRS7_BATDJ, F4NUM8_BATDJ, F4NV97_BATDJ, F4NY36_BATDJ, F4NZL1_BATDJ, F4P228_BATDJ, F4P3P0_BATDJ, F4P4H6_BATDJ, F4P5Q0_BATDJ, F4P8Y7_BATDJ, F4PAX4_BATDJ, F4PC26_BATDJ
Plus-end-directed microtubule motor activity, and Kinesin-like protein: F4NRS7_BATDJ, F4NV97_BATDJ, F4P3P0_BATDJ, F4P4H6_BATDJ, F4P5Q0_BATDJ, F4P8Y7_BATDJ
Condensin complex, and RZZ complex: F4NS59_BATDJ, F4NUE3_BATDJ, F4NVY0_BATDJ, F4NW63_BATDJ, F4P1K1_BATDJ, F4P4Z2_BATDJ, F4PAQ9_BATDJ, F4PAR0_BATDJ, F4PE50_BATDJ, F4PEL7_BATDJ
Condensin complex: F4NUE3_BATDJ, F4NW63_BATDJ, F4P1K1_BATDJ, F4PAR0_BATDJ, F4PE50_BATDJ
Mixed, incl. Intraciliary transport particle, and Circadian rhythm - plant: F4NRH4_BATDJ, F4NRJ8_BATDJ, F4NRQ2_BATDJ, F4NST0_BATDJ, F4NSZ4_BATDJ, F4NTT1_BATDJ, F4NU86_BATDJ, F4NUB6_BATDJ, F4NUK2_BATDJ, F4NUQ3_BATDJ, F4NVA8_BATDJ, F4NVB2_BATDJ, F4NW34_BATDJ, F4NWQ2_BATDJ, F4NXS2_BATDJ, F4NXS3_BATDJ, F4NYJ8_BATDJ, F4NYS1_BATDJ, F4NZ67_BATDJ, F4NZ89_BATDJ, F4NZA4_BATDJ, F4NZA6_BATDJ, F4P0C7_BATDJ, F4P1Z5_BATDJ, F4P255_BATDJ, F4P2C5_BATDJ, F4P311_BATDJ, F4P3M4_BATDJ, F4P424_BATDJ, F4P443_BATDJ, F4P4G3_BATDJ, F4P4I6_BATDJ, F4P4V0_BATDJ, F4P5I6_BATDJ, F4P5K0_BATDJ, F4P5U9_BATDJ, F4P5X4_BATDJ, F4P6B5_BATDJ, F4P6D2_BATDJ, F4P6U9_BATDJ, F4P743_BATDJ, F4P757_BATDJ, F4P7Y8_BATDJ, F4P923_BATDJ, F4P9H3_BATDJ, F4P9T1_BATDJ, F4PBJ0_BATDJ, F4PCI0_BATDJ, F4PDI6_BATDJ, F4PDV5_BATDJ, F4PE10_BATDJ, F4PE37_BATDJ, F4PEA0_BATDJ, F4PFY2_BATDJ
Mixed, incl. Intraciliary transport particle, and Ankyrin repeat: F4NRH4_BATDJ, F4NRJ8_BATDJ, F4NST0_BATDJ, F4NSZ4_BATDJ, F4NTT1_BATDJ, F4NU86_BATDJ, F4NUB6_BATDJ, F4NUK2_BATDJ, F4NUQ3_BATDJ, F4NVB2_BATDJ, F4NWQ2_BATDJ, F4NXS2_BATDJ, F4NXS3_BATDJ, F4NYS1_BATDJ, F4NZ67_BATDJ, F4NZ89_BATDJ, F4NZA4_BATDJ, F4NZA6_BATDJ, F4P0C7_BATDJ, F4P1Z5_BATDJ, F4P255_BATDJ, F4P2C5_BATDJ, F4P311_BATDJ, F4P3M4_BATDJ, F4P424_BATDJ, F4P443_BATDJ, F4P4G3_BATDJ, F4P4I6_BATDJ, F4P4V0_BATDJ, F4P5I6_BATDJ, F4P5K0_BATDJ, F4P5X4_BATDJ, F4P6B5_BATDJ, F4P6D2_BATDJ, F4P6U9_BATDJ, F4P743_BATDJ, F4P757_BATDJ, F4P923_BATDJ, F4P9H3_BATDJ, F4P9T1_BATDJ, F4PBJ0_BATDJ, F4PDI6_BATDJ, F4PDV5_BATDJ, F4PE10_BATDJ, F4PE37_BATDJ, F4PEA0_BATDJ, F4PFY2_BATDJ
Intraciliary transport particle, and Ankyrin repeat: F4NRH4_BATDJ, F4NRJ8_BATDJ, F4NST0_BATDJ, F4NTT1_BATDJ, F4NU86_BATDJ, F4NUB6_BATDJ, F4NUQ3_BATDJ, F4NVB2_BATDJ, F4NWQ2_BATDJ, F4NXS2_BATDJ, F4NZ67_BATDJ, F4NZ89_BATDJ, F4NZA4_BATDJ, F4NZA6_BATDJ, F4P0C7_BATDJ, F4P1Z5_BATDJ, F4P255_BATDJ, F4P2C5_BATDJ, F4P311_BATDJ, F4P3M4_BATDJ, F4P424_BATDJ, F4P4G3_BATDJ, F4P4I6_BATDJ, F4P5K0_BATDJ, F4P5X4_BATDJ, F4P6B5_BATDJ, F4P6D2_BATDJ, F4P6U9_BATDJ, F4P743_BATDJ, F4P757_BATDJ, F4P923_BATDJ, F4P9H3_BATDJ, F4P9T1_BATDJ, F4PBJ0_BATDJ, F4PDI6_BATDJ, F4PDV5_BATDJ, F4PE10_BATDJ, F4PE37_BATDJ, F4PEA0_BATDJ, F4PFY2_BATDJ
Intraciliary transport particle, and Ankyrin repeat: F4NRH4_BATDJ, F4NRJ8_BATDJ, F4NST0_BATDJ, F4NTT1_BATDJ, F4NU86_BATDJ, F4NUB6_BATDJ, F4NVB2_BATDJ, F4NWQ2_BATDJ, F4NXS2_BATDJ, F4NZ67_BATDJ, F4NZA6_BATDJ, F4P1Z5_BATDJ, F4P2C5_BATDJ, F4P311_BATDJ, F4P3M4_BATDJ, F4P424_BATDJ, F4P4I6_BATDJ, F4P5K0_BATDJ, F4P5X4_BATDJ, F4P6U9_BATDJ, F4P743_BATDJ, F4P757_BATDJ, F4P923_BATDJ, F4P9H3_BATDJ, F4P9T1_BATDJ, F4PBJ0_BATDJ, F4PDI6_BATDJ, F4PDV5_BATDJ, F4PE10_BATDJ, F4PE37_BATDJ, F4PEA0_BATDJ, F4PFY2_BATDJ
Intraciliary transport particle: F4NRH4_BATDJ, F4NST0_BATDJ, F4NU86_BATDJ, F4NUB6_BATDJ, F4NVB2_BATDJ, F4NWQ2_BATDJ, F4NXS2_BATDJ, F4NZ67_BATDJ, F4NZA6_BATDJ, F4P1Z5_BATDJ, F4P2C5_BATDJ, F4P3M4_BATDJ, F4P424_BATDJ, F4P4I6_BATDJ, F4P5K0_BATDJ, F4P5X4_BATDJ, F4P6U9_BATDJ, F4P743_BATDJ, F4P757_BATDJ, F4P923_BATDJ, F4PBJ0_BATDJ, F4PDI6_BATDJ, F4PDV5_BATDJ, F4PE10_BATDJ, F4PE37_BATDJ, F4PEA0_BATDJ, F4PFY2_BATDJ
Intraciliary transport particle: F4NRH4_BATDJ, F4NST0_BATDJ, F4NUB6_BATDJ, F4NVB2_BATDJ, F4NZ67_BATDJ, F4NZA6_BATDJ, F4P1Z5_BATDJ, F4P2C5_BATDJ, F4P3M4_BATDJ, F4P424_BATDJ, F4P4I6_BATDJ, F4P5K0_BATDJ, F4P5X4_BATDJ, F4P6U9_BATDJ, F4P743_BATDJ, F4P757_BATDJ, F4P923_BATDJ, F4PDI6_BATDJ, F4PDV5_BATDJ, F4PE10_BATDJ, F4PE37_BATDJ, F4PEA0_BATDJ
Intraciliary transport particle B: F4NRH4_BATDJ, F4NUB6_BATDJ, F4NVB2_BATDJ, F4NZ67_BATDJ, F4NZA6_BATDJ, F4P1Z5_BATDJ, F4P3M4_BATDJ, F4P424_BATDJ, F4P4I6_BATDJ, F4P5K0_BATDJ, F4P5X4_BATDJ, F4P743_BATDJ, F4P923_BATDJ, F4PDI6_BATDJ, F4PDV5_BATDJ, F4PE37_BATDJ, F4PEA0_BATDJ
Intraciliary transport particle B: F4NUB6_BATDJ, F4NVB2_BATDJ, F4NZ67_BATDJ, F4P1Z5_BATDJ, F4P3M4_BATDJ, F4P424_BATDJ, F4P4I6_BATDJ, F4P5X4_BATDJ, F4P743_BATDJ, F4P923_BATDJ, F4PE37_BATDJ, F4PEA0_BATDJ
Intraciliary transport particle B: F4NUB6_BATDJ, F4NZ67_BATDJ, F4P1Z5_BATDJ, F4P424_BATDJ, F4P4I6_BATDJ
Intraciliary retrograde transport: F4NST0_BATDJ, F4P2C5_BATDJ, F4P6U9_BATDJ, F4P757_BATDJ, F4PE10_BATDJ
Cdc73/Paf1 complex, and FACT complex: F4NZL4_BATDJ, F4NZP4_BATDJ, F4P0B1_BATDJ, F4P2J3_BATDJ, F4P530_BATDJ, F4PCL0_BATDJ, F4PE65_BATDJ
Mixed, incl. Trichohyalin-plectin-homology domain, and Polysome: F4NSZ4_BATDJ, F4NXS3_BATDJ, F4NYS1_BATDJ, F4P443_BATDJ, F4P5I6_BATDJ
Thiamine metabolism, and Ferric iron binding: F4NRD5_BATDJ, F4NUH7_BATDJ, F4NWH9_BATDJ, F4P0C3_BATDJ, F4P1T4_BATDJ, F4P2L3_BATDJ, F4P4E2_BATDJ, F4P5X6_BATDJ, F4P5X7_BATDJ, F4PBB6_BATDJ, F4PD89_BATDJ, F4PER7_BATDJ, F4PER8_BATDJ, F4PF08_BATDJ, F4PFB3_BATDJ, F4PFX3_BATDJ
Acid phosphatase activity, and Riboflavin metabolism: F4NRD5_BATDJ, F4NUH7_BATDJ, F4NWH9_BATDJ, F4P0C3_BATDJ, F4P1T4_BATDJ, F4P2L3_BATDJ, F4PBB6_BATDJ, F4PER7_BATDJ, F4PER8_BATDJ, F4PFX3_BATDJ
Acid phosphatase activity, and Histidine phosphatase superfamily, clade-2: F4NRD5_BATDJ, F4NWH9_BATDJ, F4PBB6_BATDJ, F4PER8_BATDJ, F4PFX3_BATDJ
Oxysterol-binding protein, and PapD-like superfamily: F4NUV3_BATDJ, F4NXR6_BATDJ, F4NY19_BATDJ, F4P0X3_BATDJ, F4P211_BATDJ, F4P6T3_BATDJ
Mixed, incl. Nonhomologous End-Joining (NHEJ), and Regulator of chromosome condensation, RCC1: F4NRC4_BATDJ, F4NS75_BATDJ, F4NSS7_BATDJ, F4NSY9_BATDJ, F4NT50_BATDJ, F4NUF7_BATDJ, F4NV78_BATDJ, F4NV98_BATDJ, F4NVI9_BATDJ, F4NVN1_BATDJ, F4NVR3_BATDJ, F4NWA9_BATDJ, F4NXB2_BATDJ, F4NXD6_BATDJ, F4NXP7_BATDJ, F4NXZ2_BATDJ, F4NXZ3_BATDJ, F4NY37_BATDJ, F4NYL1_BATDJ, F4NZ66_BATDJ, F4NZG0_BATDJ, F4NZG2_BATDJ, F4NZM9_BATDJ, F4P0Z6_BATDJ, F4P246_BATDJ, F4P325_BATDJ, F4P359_BATDJ, F4P531_BATDJ, F4P560_BATDJ, F4P5J4_BATDJ, F4P697_BATDJ, F4P6A2_BATDJ, F4P6A5_BATDJ, F4P6R6_BATDJ, F4P6U4_BATDJ, F4P6U6_BATDJ, F4P739_BATDJ, F4P781_BATDJ, F4P792_BATDJ, F4P7M5_BATDJ, F4P890_BATDJ, F4P8L7_BATDJ, F4P9B3_BATDJ, F4P9T4_BATDJ, F4PAB0_BATDJ, F4PAD4_BATDJ, F4PB28_BATDJ, F4PB68_BATDJ, F4PC33_BATDJ, F4PCS3_BATDJ, F4PDG7_BATDJ, F4PDU1_BATDJ, F4PDX3_BATDJ, F4PES6_BATDJ
Mixed, incl. Nonhomologous End-Joining (NHEJ), and Regulator of chromosome condensation, RCC1: F4NRC4_BATDJ, F4NSS7_BATDJ, F4NT50_BATDJ, F4NWA9_BATDJ, F4NXD6_BATDJ, F4NXP7_BATDJ, F4NYL1_BATDJ, F4NZ66_BATDJ, F4NZG0_BATDJ, F4NZG2_BATDJ, F4NZM9_BATDJ, F4P0Z6_BATDJ, F4P246_BATDJ, F4P325_BATDJ, F4P359_BATDJ, F4P531_BATDJ, F4P560_BATDJ, F4P6A2_BATDJ, F4P6A5_BATDJ, F4P6R6_BATDJ, F4P6U4_BATDJ, F4P781_BATDJ, F4P792_BATDJ, F4P7M5_BATDJ, F4P890_BATDJ, F4P9B3_BATDJ, F4PAB0_BATDJ, F4PAD4_BATDJ, F4PB68_BATDJ, F4PC33_BATDJ, F4PDG7_BATDJ, F4PDX3_BATDJ, F4PES6_BATDJ
Nonhomologous End-Joining (NHEJ), and Regulator of chromosome condensation, RCC1: F4NRC4_BATDJ, F4NT50_BATDJ, F4NXD6_BATDJ, F4NXP7_BATDJ, F4NYL1_BATDJ, F4NZG0_BATDJ, F4NZM9_BATDJ, F4P0Z6_BATDJ, F4P246_BATDJ, F4P359_BATDJ, F4P531_BATDJ, F4P560_BATDJ, F4P6A2_BATDJ, F4P6A5_BATDJ, F4P6R6_BATDJ, F4P6U4_BATDJ, F4P792_BATDJ, F4P7M5_BATDJ, F4P890_BATDJ, F4P9B3_BATDJ, F4PAB0_BATDJ, F4PAD4_BATDJ, F4PB68_BATDJ, F4PC33_BATDJ, F4PDG7_BATDJ, F4PDX3_BATDJ, F4PES6_BATDJ
Nonhomologous End-Joining (NHEJ), and Regulator of chromosome condensation, RCC1: F4NRC4_BATDJ, F4NT50_BATDJ, F4NXD6_BATDJ, F4NXP7_BATDJ, F4NYL1_BATDJ, F4NZG0_BATDJ, F4NZM9_BATDJ, F4P246_BATDJ, F4P359_BATDJ, F4P531_BATDJ, F4P6A5_BATDJ, F4P6R6_BATDJ, F4P6U4_BATDJ, F4P792_BATDJ, F4P7M5_BATDJ, F4P890_BATDJ, F4P9B3_BATDJ, F4PAB0_BATDJ, F4PAD4_BATDJ, F4PDX3_BATDJ, F4PES6_BATDJ
Nonhomologous End-Joining (NHEJ), and Regulator of chromosome condensation, RCC1: F4NT50_BATDJ, F4NXD6_BATDJ, F4NXP7_BATDJ, F4NYL1_BATDJ, F4NZG0_BATDJ, F4NZM9_BATDJ, F4P246_BATDJ, F4P359_BATDJ, F4P531_BATDJ, F4P6A5_BATDJ, F4P6R6_BATDJ, F4P792_BATDJ, F4PAD4_BATDJ, F4PDX3_BATDJ, F4PES6_BATDJ
Mixed, incl. BRCA1-A complex, and Lon protease, N-terminal domain superfamily: F4NT50_BATDJ, F4NXD6_BATDJ, F4NZM9_BATDJ, F4P531_BATDJ, F4P6A5_BATDJ, F4P6R6_BATDJ, F4P792_BATDJ
Regulator of chromosome condensation, RCC1, and Forkhead-associated (FHA) domain: F4NYL1_BATDJ, F4P246_BATDJ, F4P359_BATDJ, F4PAD4_BATDJ, F4PDX3_BATDJ, F4PES6_BATDJ
SLC26A/SulP transporter domain, and TRAM/LAG1/CLN8 homology domain: F4P0Z6_BATDJ, F4P560_BATDJ, F4P6A2_BATDJ, F4PB68_BATDJ, F4PDG7_BATDJ
Cyclin PHO80-like, and Non-homologous end-joining: F4NS75_BATDJ, F4NSY9_BATDJ, F4NUF7_BATDJ, F4NV78_BATDJ, F4NV98_BATDJ, F4NVI9_BATDJ, F4NVN1_BATDJ, F4NVR3_BATDJ, F4NXB2_BATDJ, F4NXZ2_BATDJ, F4NXZ3_BATDJ, F4NY37_BATDJ, F4P5J4_BATDJ, F4P697_BATDJ, F4P6U6_BATDJ, F4P8L7_BATDJ, F4P9T4_BATDJ, F4PB28_BATDJ, F4PCS3_BATDJ, F4PDU1_BATDJ
Non-homologous end-joining, and Cyclin PHO80-like: F4NS75_BATDJ, F4NSY9_BATDJ, F4NV98_BATDJ, F4NVI9_BATDJ, F4P5J4_BATDJ, F4P697_BATDJ, F4P6U6_BATDJ, F4P9T4_BATDJ, F4PB28_BATDJ, F4PDU1_BATDJ
Non-homologous end-joining: F4NSY9_BATDJ, F4P5J4_BATDJ, F4P9T4_BATDJ, F4PB28_BATDJ, F4PDU1_BATDJ
SPX domain, and Cyclin: F4NUF7_BATDJ, F4NV78_BATDJ, F4NVN1_BATDJ, F4NXZ2_BATDJ, F4PCS3_BATDJ
